Gluconeogenesis in Bos mutus

Class: Carbohydrate biosynthesis. Proteins placed by automatic annotation (unreviewed entries).

Member: phosphoenolpyruvate carboxykinase (GTP) (EC 4.1.1.32). Genes: E5288_WYG019578 (L8HZK5), E5288_WYG004301 (A0A6B0R819)
  oxaloacetate + GTP = phosphoenolpyruvate + GDP + CO2 [RHEA:10388]
  L-seryl-[protein] + GTP = O-phospho-L-seryl-[protein] + GDP + H(+) [RHEA:64020]
Member: fructose-bisphosphatase (EC 3.1.3.11). Genes: E5288_WYG022180 (A0A6B0RI33), E5288_WYG022171 (A0A6B0RP19)
  beta-D-fructose 1,6-bisphosphate + H2O = beta-D-fructose 6-phosphate + phosphate [RHEA:11064]
Member: glucose-6-phosphatase (EC 3.1.3.9). Genes: E5288_WYG008791 (A0A6B0RF13), E5288_WYG011706 (A0A6B0S5Y6)
  D-glucose 6-phosphate + H2O = D-glucose + phosphate [RHEA:16689]
Member: triose-phosphate isomerase (EC 5.3.1.1); methylglyoxal synthase (EC 4.2.3.3). Genes: E5288_WYG002185 (A0A6B0SF51)
  D-glyceraldehyde 3-phosphate = dihydroxyacetone phosphate [RHEA:18585]
  dihydroxyacetone phosphate = methylglyoxal + phosphate [RHEA:17937]
Member: pyruvate carboxylase (EC 6.4.1.1). Genes: E5288_WYG016176 (A0A6B0RL89)
  hydrogencarbonate + pyruvate + ATP = oxaloacetate + ADP + phosphate + H(+) [RHEA:20844]
Other members. Genes: E5288_WYG007550 (A0A6B0RAQ2)
